Organism: Desulfomarina profundi. Proteins placed by automatic annotation (unreviewed entries).

Member: molybdopterin molybdotransferase (EC 2.10.1.1). Genes: DGMP_09810 (A0A8D5JCY8), DGMP_09820 (A0A8D5JGL1)
  adenylyl-molybdopterin + molybdate = Mo-molybdopterin + AMP + H(+) [RHEA:35047]
Member: cyclic pyranopterin monophosphate synthase (EC 4.6.1.17). Genes: moaC (DGMP_16720, A0A8D5JH34)
  (8S)-3',8-cyclo-7,8-dihydroguanosine 5'-triphosphate = cyclic pyranopterin phosphate + diphosphate [RHEA:49580]

Pathway: molybdopterin biosynthesis (cofactor biosynthesis) in Desulfomarina profundi.
